Valine, leucine and isoleucine biosynthesis - Citrobacter portucalensis
KEGG pathway cpot00290
Organism: Citrobacter portucalensis (Prokaryotes > Bacteria > Enterobacteria > Citrobacter)
The steps and any description are KEGG's general ones. This genome's genes are matched to them by orthology.
Class: Metabolism > Amino acid metabolism

Valine/isoleucine biosynthesis, pyruvate => valine / 2-oxobutanoate => isoleucine (module M00019, complete in this genome):
Step 1: Pyruvate => (S)-2-Acetolactate. (S)-2-Acetolactate + CO2 <=> 2 Pyruvate (R00226, EC 2.2.1.6). Catalysed by acetolactate synthase I/II/III large subunit: FOB25_11145, ilvI (FOB25_07245), ilvB (FOB25_11540); acetolactate synthase I/III small subunit: ilvN (FOB25_07240), ilvN (FOB25_11545); acetolactate synthase II small subunit: ilvM (FOB25_11140).
Step 2: (S)-2-Acetolactate <=> 3-Hydroxy-3-methyl-2-oxobutanoic acid (R05071, EC 1.1.1.86). Catalysed by ketol-acid reductoisomerase: ilvC (FOB25_11110).
Step 3: 3-Hydroxy-3-methyl-2-oxobutanoic acid <=> (R)-2,3-Dihydroxy-3-methylbutanoate. (R)-2,3-Dihydroxy-3-methylbutanoate + NADP+ <=> 3-Hydroxy-3-methyl-2-oxobutanoic acid + NADPH + H+ (R04440, EC 1.1.1.86). Catalysed by ketol-acid reductoisomerase: ilvC.
- Alternative to steps 2-3: (S)-2-Acetolactate => (R)-2,3-Dihydroxy-3-methylbutanoate. (R)-2,3-Dihydroxy-3-methylbutanoate + NADP+ <=> (S)-2-Acetolactate + NADPH + H+ (R04439, EC 1.1.1.86). Catalysed by ketol-acid reductoisomerase: ilvC.
Step 4: (R)-2,3-Dihydroxy-3-methylbutanoate => 3-Methyl-2-oxobutanoic acid. (R)-2,3-Dihydroxy-3-methylbutanoate <=> 3-Methyl-2-oxobutanoic acid + H2O (R04441, EC 4.2.1.9). Catalysed by dihydroxy-acid dehydratase: ilvD (FOB25_11130).
Step 5: 3-Methyl-2-oxobutanoic acid => L-Valine. L-Valine + 2-Oxoglutarate <=> 3-Methyl-2-oxobutanoic acid + L-Glutamate (R01214, EC 2.6.1.42). Catalysed by branched-chain amino acid aminotransferase: FOB25_11135.
Step 6: New starting compound: 2-Oxobutanoate => (S)-2-Aceto-2-hydroxybutanoate. Pyruvate + 2-Oxobutanoate <=> (S)-2-Aceto-2-hydroxybutanoate + CO2 (R08648, EC 2.2.1.6). Catalysed by acetolactate synthase I/II/III large subunit: FOB25_11145, ilvI, ilvB; acetolactate synthase I/III small subunit: ilvN; acetolactate synthase II small subunit: ilvM.
Step 7: (S)-2-Aceto-2-hydroxybutanoate <=> (R)-3-Hydroxy-3-methyl-2-oxopentanoate (R05069, EC 1.1.1.86). Catalysed by ketol-acid reductoisomerase: ilvC.
Step 8: (R)-3-Hydroxy-3-methyl-2-oxopentanoate <=> (R)-2,3-Dihydroxy-3-methylpentanoate. (R)-2,3-Dihydroxy-3-methylpentanoate + NADP+ <=> (R)-3-Hydroxy-3-methyl-2-oxopentanoate + NADPH + H+ (R05068, EC 1.1.1.86). Catalysed by ketol-acid reductoisomerase: ilvC.
Step 9: (R)-2,3-Dihydroxy-3-methylpentanoate => (S)-3-Methyl-2-oxopentanoic acid. (R)-2,3-Dihydroxy-3-methylpentanoate <=> (S)-3-Methyl-2-oxopentanoic acid + H2O (R05070, EC 4.2.1.9). Catalysed by dihydroxy-acid dehydratase: ilvD.
Step 10: (S)-3-Methyl-2-oxopentanoic acid => L-Isoleucine. L-Isoleucine + 2-Oxoglutarate <=> (S)-3-Methyl-2-oxopentanoic acid + L-Glutamate (R02199, EC 2.6.1.42). Catalysed by branched-chain amino acid aminotransferase: FOB25_11135.

Leucine biosynthesis, 2-oxoisovalerate => 2-oxoisocaproate (module M00432, complete in this genome):
Step 1: 3-Methyl-2-oxobutanoic acid + Acetyl-CoA => alpha-Isopropylmalate. alpha-Isopropylmalate + CoA <=> Acetyl-CoA + 3-Methyl-2-oxobutanoic acid + H2O (R01213, EC 2.3.3.13). Catalysed by 2-isopropylmalate synthase: leuA (FOB25_07260).
Step 2: alpha-Isopropylmalate <=> (2R,3S)-3-Isopropylmalate. alpha-Isopropylmalate <=> 2-Isopropylmaleate + H2O (R03968, EC 4.2.1.33). Catalysed by 3-isopropylmalate/(R)-2-methylmalate dehydratase large subunit: leuC (FOB25_07270); 3-isopropylmalate/(R)-2-methylmalate dehydratase small subunit: leuD (FOB25_07275). Then: (2R,3S)-3-Isopropylmalate <=> 2-Isopropylmaleate + H2O (R04001, EC 4.2.1.33). Catalysed by 3-isopropylmalate/(R)-2-methylmalate dehydratase large subunit: leuC; 3-isopropylmalate/(R)-2-methylmalate dehydratase small subunit: leuD.
Step 3: (2R,3S)-3-Isopropylmalate => 4-Methyl-2-oxopentanoate. (2R,3S)-3-Isopropylmalate + NAD+ <=> (2S)-2-Isopropyl-3-oxosuccinate + NADH + H+ (R04426, EC 1.1.1.85). Catalysed by 3-isopropylmalate dehydrogenase: leuB (FOB25_07265). Then: 4-Methyl-2-oxopentanoate + CO2 <=> (2S)-2-Isopropyl-3-oxosuccinate (R01652). Non-enzymatic.

Isoleucine biosynthesis, pyruvate => 2-oxobutanoate (module M00535, partly present):
Step 1: Pyruvate => (R)-2-Methylmalate. Reaction R07399. No gene is listed for this step.
Step 2: (R)-2-Methylmalate => 2-Methylmaleate. (R)-2-Methylmalate <=> 2-Methylmaleate + H2O (R03896, EC 4.2.1.35). Catalysed by 3-isopropylmalate/(R)-2-methylmalate dehydratase large subunit: leuC; 3-isopropylmalate/(R)-2-methylmalate dehydratase small subunit: leuD.
Step 3: 2-Methylmaleate => D-erythro-3-Methylmalate. 2-Methylmaleate + H2O <=> D-erythro-3-Methylmalate (R03898, EC 4.2.1.35). Catalysed by 3-isopropylmalate/(R)-2-methylmalate dehydratase large subunit: leuC; 3-isopropylmalate/(R)-2-methylmalate dehydratase small subunit: leuD.
Step 4: D-erythro-3-Methylmalate => 2-Oxobutanoate. 2-Oxobutanoate + CO2 + NADH + H+ <=> D-erythro-3-Methylmalate + NAD+ (R00994, EC 1.1.1.85). Catalysed by 3-isopropylmalate dehydrogenase: leuB.

Further reactions:
- L-Threonine => 2-Oxobutanoate. L-Threonine <=> 2-Oxobutanoate + Ammonia (R00996, EC 4.3.1.19). Catalysed by threonine dehydratase: ilvA (FOB25_11125), tdcB (FOB25_14310).
- 3-Methyl-2-oxobutanoic acid <=> L-Valine. L-Valine + Pyruvate <=> 3-Methyl-2-oxobutanoic acid + L-Alanine (R01215, EC 2.6.1.66). Catalysed by valine--pyruvate aminotransferase: avtA (FOB25_12165); alanine-synthesizing transaminase: FOB25_18840.
- L-Leucine <=> 4-Methyl-2-oxopentanoate. L-Leucine + 2-Oxoglutarate <=> 4-Methyl-2-oxopentanoate + L-Glutamate (R01090, EC 2.6.1.42). Catalysed by branched-chain amino acid aminotransferase: FOB25_11135.

Compounds on the reference map, across all species:
Pyruvate; Acetyl-CoA; 2-Oxobutanoate; L-Leucine; 3-Methyl-2-oxobutanoic acid; L-Valine; L-Threonine; 4-Methyl-2-oxopentanoate; L-Isoleucine; (S)-3-Methyl-2-oxopentanoic acid; 2-Methylmaleate; alpha-Isopropylmalate; (R)-2-Methylmalate; 2-Isopropylmaleate; 3-Hydroxy-3-methyl-2-oxobutanoic acid; (2S)-2-Isopropyl-3-oxosuccinate; (R)-2,3-Dihydroxy-3-methylbutanoate; (2R,3S)-3-Isopropylmalate; (S)-2-Aceto-2-hydroxybutanoate; (R)-2,3-Dihydroxy-3-methylpentanoate; (S)-2-Acetolactate; D-erythro-3-Methylmalate; (R)-3-Hydroxy-3-methyl-2-oxopentanoate

Modules complete in this genome:
- Valine/isoleucine biosynthesis, pyruvate => valine / 2-oxobutanoate => isoleucine (M00019)
- Isoleucine biosynthesis, threonine => 2-oxobutanoate => isoleucine (M00570)
- Leucine biosynthesis, 2-oxoisovalerate => 2-oxoisocaproate (M00432)

Related pathways:
- Glycine, serine and threonine metabolism; Valine, leucine and isoleucine degradation; Pyruvate metabolism
